Glycolysis in Metallosphaera cuprina Ar-4

Class: Carbohydrate degradation. Proteins placed by automatic annotation (unreviewed entries).

Sub-pathway: D-glyceraldehyde 3-phosphate from glycerone phosphate
Step 1 of 1: triose-phosphate isomerase (EC 5.3.1.1). Genes: tpiA (Mcup_0783, F4G1Z9)
  D-glyceraldehyde 3-phosphate = dihydroxyacetone phosphate [RHEA:18585]

Sub-pathway: pyruvate from D-glyceraldehyde 3-phosphate
Step 1 of 5: glyceraldehyde-3-phosphate dehydrogenase (phosphorylating) (EC 1.2.1.12); glyceraldehyde-3-phosphate dehydrogenase (NAD(P)(+)) (phosphorylating) (EC 1.2.1.59). Genes: gap (Mcup_0577, F4G0Z2)
  D-glyceraldehyde 3-phosphate + phosphate + NAD(+) = (2R)-3-phospho-glyceroyl phosphate + NADH + H(+) [RHEA:10300]
  D-glyceraldehyde 3-phosphate + phosphate + NADP(+) = (2R)-3-phospho-glyceroyl phosphate + NADPH + H(+) [RHEA:10296]
Step 2 of 5: phosphoglycerate kinase (EC 2.7.2.3). Genes: pgk (Mcup_0576, F4G0Z1)
  (2R)-3-phosphoglycerate + ATP = (2R)-3-phospho-glyceroyl phosphate + ADP [RHEA:14801]
Step 3 of 5: phosphoglycerate mutase (2,3-diphosphoglycerate-dependent) (EC 5.4.2.11); phosphoglycerate mutase (2,3-diphosphoglycerate-independent) (EC 5.4.2.12). Genes: apgM (Mcup_0070, F4FXY2)
  (2R)-2-phosphoglycerate = (2R)-3-phosphoglycerate [RHEA:15901]
Step 4 of 5: phosphopyruvate hydratase (EC 4.2.1.11). Genes: eno (Mcup_0560, F4G0P8)
  (2R)-2-phosphoglycerate = phosphoenolpyruvate + H2O [RHEA:10164]
Step 5 of 5: pyruvate kinase (EC 2.7.1.40). Genes: Mcup_0823 (F4G280)
  pyruvate + ATP = phosphoenolpyruvate + ADP + H(+) [RHEA:18157]
